Gut microbiome atlas model msp_0874: Reactions with no subsystem (part 2 of 2)
Organism: unclassified Oscillibacter (metagenomic species pangenome msp_0874)
401 reactions.

203. murein D,D-carboxypeptidase (murein5px4p) (periplasm) (rxn08890), EC 3.4.16.4
   H2O + two disacharide linked murein units, pentapeptide crosslinked tetrapeptide (A2pm->D-ala) (middle of chain) <=> D-Alanine + two disacharide linked murein units, tetrapeptide corsslinked tetrapeptide (A2pm->D-ala) (middle of chain)  (cytosol)

204. murein D,D-carboxypeptidase (murein5px4px4p) (periplasm) (rxn08891), EC 3.4.16.4
   H2O + three disacharide linked murein units (pentapeptide crosslinked tetrapeptide (A2pm->D-ala) tetrapeptide corsslinked tetrapeptide (A2pm->D-ala)) (middle of chain) <=> D-Alanine + three disacharide linked murein units (tetrapeptide crosslinked tetrapeptide (A2pm->D-ala) & tetrapeptide corsslinked tetrapeptide (A2pm->D-ala)) (middle of chain)  (cytosol)

205. murein D,D-carboxypeptidase (murein5p5p) (periplasm) (rxn08892), EC 3.4.16.4
   H2O + two linked disacharide pentapeptide murein units (uncrosslinked, middle of chain) <=> D-Alanine + two linked disacharide pentapeptide and tetrapeptide murein units (uncrosslinked, middle of chain)  (cytosol)

206. murein D,D-carboxypeptidase (murein5p4p) (periplasm) (rxn08893), EC 3.4.16.4
   H2O + two linked disacharide pentapeptide and tetrapeptide murein units (uncrosslinked, middle of chain) <=> D-Alanine + two linked disacharide tetrapeptide murein units (uncrosslinked, middle of chain)  (cytosol)

207. murein D,D-carboxypeptidase (murein5p3p) (periplasm) (rxn08894), EC 3.4.16.4
   H2O + two linked disacharide pentapeptide and tripeptide murein units (uncrosslinked, middle of chain) <=> D-Alanine + two linked disacharide tetrapeptide and tripeptide murein units (uncrosslinked, middle of chain)  (cytosol)

208. murein L,D-carboxypeptidase (murein4p4p) (periplasm) (rxn08927), EC 3.4.17.13
   H2O + two linked disacharide tetrapeptide murein units (uncrosslinked, middle of chain) <=> D-Alanine + two linked disacharide tetrapeptide and tripeptide murein units (uncrosslinked, middle of chain)  (cytosol)

209. murein L,D-carboxypeptidase (murein4p3p) (periplasm) (rxn08929), EC 3.4.17.13
   H2O + two linked disacharide tetrapeptide and tripeptide murein units (uncrosslinked, middle of chain) <=> D-Alanine + two linked disacharide tripeptide murein units (uncrosslinked, middle of chain)  (cytosol)

210. murein D,D-endopeptidase (murein5px4p) (periplasm) (rxn08897)
   H2O + two disacharide linked murein units, pentapeptide crosslinked tetrapeptide (A2pm->D-ala) (middle of chain) <=> two linked disacharide pentapeptide and tetrapeptide murein units (uncrosslinked, middle of chain)  (cytosol)

211. 5'-ribonucleotide phosphohydrolase (rxn05050), EC 3.1.3.5
   H2O + 5'-Ribonucleotide => Phosphate + H+ + Ribonucleoside  (cytosol)

212. FACOAL140(ISO) (rxn05247), EC 6.2.1.3
   ATP + CoA + H+ + fa1 => PPi + AMP + fa1coa  (cytosol)

213. FACOAL150(anteiso) (rxn05248), EC 6.2.1.3
   ATP + CoA + H+ + fa4 => PPi + AMP + fa4coa  (cytosol)

214. FACOAL150(ISO) (rxn05249), EC 6.2.1.3
   ATP + CoA + H+ + fa3 => PPi + AMP + fa3coa  (cytosol)

215. FACOAL160(ISO) (rxn05250), EC 6.2.1.3
   ATP + CoA + H+ + fa6 => PPi + AMP + fa6coa  (cytosol)

216. FACOAL170(anteiso) (rxn05251), EC 6.2.1.3
   ATP + CoA + H+ + fa12 => PPi + AMP + fa12coa  (cytosol)

217. FACOAL170(ISO) (rxn05252), EC 6.2.1.3
   ATP + CoA + H+ + fa11 => PPi + AMP + fa11coa  (cytosol)

218. cysteine synthase (Thiosulfate) (rxn05733), EC 4.2.99.8, 2.5.1.47, 2.5.1.49
   H2S2O3 + O-Acetyl-L-serine + trdrd => Acetate + Sulfite + L-Cysteine + trdox  (cytosol)

219. thiazole phosphate synthesis (xylulose 5-phosphate), yeast-specific (rxn09631)
   Glycine + H+ + L-Cysteine + D-Xylulose5-phosphate + O-Acetyl-L-homoserine => 3 H2O + CO2 + NH3 + Pyruvate + Acetate + GABA + 4-Methyl-5--2-phosphoethyl-thiazole  (cytosol)

220. Dinucleotide nucleotidohydrolase (rxn05763), EC 3.6.1.9
   H2O + Dinucleotide => 2 Mononucleotide  (cytosol)

221. 3-Acylpyruvate acylhydrolase (rxn05856), EC 3.7.1.5
   H2O + 3-Acylpyruvate => Pyruvate + Carboxylic acid + H+  (cytosol)

222. Secondary_alcohol:NAD+ oxidoreductase (rxn05872), EC 1.1.1.1
   NADH + H+ + Ketone => NAD + Secondary alcohol  (cytosol)

223. Carboxylic-ester hydrolase (rxn05878), EC 3.1.1.1
   H2O + Carboxylic ester => Carboxylic acid + Alcohol + H+  (cytosol)

224. 2-Lysophosphatidylcholine acylhydrolase (rxn05962), EC 3.1.1.5
   2 H2O + Lecithin => 2 Carboxylic acid + 2 H+ + Glycerophosphocholine  (cytosol)

225. (S)-2-Hydroxy-acid:oxygen 2-oxidoreductase (rxn05979), EC 1.1.3.15
   O2 + (S)-2-Hydroxyacid => H2O2 + 2-Oxo acid  (cytosol)

226. rxn05778, EC 1.4.1.1, 1.4.1.2, 1.4.1.3, 1.4.1.4, 1.4.1.5, 1.4.1.7, 1.4.1.8, 1.4.1.9, 1.4.1.10, 1.4.1.12, 1.4.1.15, 1.4.1.19, 1.4.1.20
   NADH + NH3 + 2-Oxo acid => H2O + NAD + alpha-Amino acid  (cytosol)

227. rxn05779, EC 1.4.1.1, 1.4.1.2, 1.4.1.3, 1.4.1.4, 1.4.1.5, 1.4.1.7, 1.4.1.8, 1.4.1.9, 1.4.1.10, 1.4.1.12, 1.4.1.15, 1.4.1.19, 1.4.1.20
   NADPH + NH3 + 2-Oxo acid => H2O + NADP + alpha-Amino acid  (cytosol)

228. NADH:ubiquinone oxidoreductase (rxn06108), EC 1.6.5.3
   NADH + H+ + Q => NAD + QH2  (cytosol)

229. tRNA-uridine uracilmutase (rxn06298), EC 5.4.99.12
   tRNA uridine => tRNA pseudouridine  (cytosol)

230. (3R)-3-Hydroxyacyl-CoA hydro-lyase (rxn06347), EC 4.2.1.17
   (R)-3-Hydroxyacyl-CoA <=> H2O + cis-2,3-Dehydroacyl-CoA  (cytosol)

231. S-Adenosyl-L-methionine:unsaturated-phospholipid methyltransferase (rxn06373), EC 2.1.1.79
   S-Adenosyl-L-methionine + Phospholipid olefinic fatty acid => S-Adenosyl-homocysteine + H+ + Phospholipid cyclopropane fatty acid  (cytosol)

232. 5,10-Methylenetetrahydrofolate:tRNA-UpsiC (rxn06459), EC 2.1.1.74
   5-10-Methylenetetrahydrofolate + FADH2 + tRNA UpsiC => FAD + Tetrahydrofolate + tRNA TpsiC  (cytosol)

233. tRNA-guanine:queuine tRNA-ribosyltransferase (rxn06485), EC 2.4.2.29
   Base Q + tRNA guanine => H+ + Guanine + tRNA queuine  (cytosol)

234. Monoamide of a dicarboxylic acid amidohydrolase (rxn06489), EC 3.5.1.3
   H2O + Monoamide of a dicarboxylic acid => NH3 + Dicarboxylate  (cytosol)

235. (S)-2-haloacid halidohydrolase (rxn06500), EC 3.8.1.2, 3.8.1.10
   H2O + (S)-2-Haloacid <=> 2 H+ + Halide + (R)-2-Hydroxyacid  (cytosol)

236. Monocarboxylic acid amide amidohydrolase (rxn06522), EC 3.5.1.4
   H2O + Monocarboxylic acid amide => NH3 + Carboxylic acid  (cytosol)

237. NADH:protein-disulfide oxidoreductase (rxn06525), EC 1.8.1.8
   NAD + Protein dithiol => NADH + H+ + Protein disulfide  (cytosol)

238. NADPH:protein-disulfide oxidoreductase (rxn06526), EC 1.8.1.8
   NADP + Protein dithiol <=> NADPH + H+ + Protein disulfide  (cytosol)

239. UDPglucose:poly(glycerol-phosphate) alpha-D-glucosyltransferase (rxn06565), EC 2.4.1.52
   UDP-glucose + (Glycerophosphate)n <=> UDP + alpha-D-Glucosylpoly(glycerol phosphate)  (cytosol)

240. S-(2-Hydroxyacyl)glutathione hydrolase (rxn06584), EC 3.1.2.6
   H2O + S-(2-Hydroxyacyl)glutathione => GSH + 2-Hydroxy carboxylate  (cytosol)

241. arsenate reductase (rxn08171), EC 1.20.4.1
   2 GSH + 2 H+ + Arsenate <=> H2O + Oxidized glutathione + Arsenite  (cytosol)

242. glutathione:NAD+ oxidoreductase (rxn00070), EC 1.8.1.7
   NADH + H+ + Oxidized glutathione => NAD + 2 GSH  (cytosol)

243. Aminoacyl-tRNA aminoacylhydrolase (rxn06624), EC 3.1.1.29
   H2O + N-Substituted aminoacyl-tRNA => H+ + tRNA + N-Substituted amino acid  (cytosol)

244. 2'-Deoxyribonucleoside triphosphate:oxydized-thioredoxin (rxn06648), EC 1.17.4.2
   Ribonucleoside triphosphate + trdrd => H2O + 2'-Deoxyribonucleoside triphosphate + trdox  (cytosol)

245. biotin-carboxyl-carrier-protein:carbon-dioxide ligase (ADP-forming) (rxn06672), EC 6.3.4.14
   ATP + H2CO3 + Holo-[carboxylase] <=> ADP + Phosphate + H+ + Carboxybiotin-carboxyl-carrier protein  (cytosol)

246. D-Galactosyl-N-acetyl-D-galactosaminyl-(N-acetylneuraminyl)-D- (rxn06751), EC 3.2.1.23
   H2O + GM1 => Galactose + GM2  (cytosol)

247. Formate acetyltransferase-glycine (rxn06768), EC 1.97.1.4
   S-Adenosyl-L-methionine + Dihydroflavodoxin + [Formate C-acetyltransferase]-glycine <=> L-Methionine + 5'-Deoxyadenosine + Flavodoxin semiquinone + [Formate C-acetyltransferase]-glycin-2-yl radical  (cytosol)

248. Cyanoglycoside glucohydrolase (rxn06823), EC 3.2.1.21
   H2O + Cyanoglycoside => D-Glucose + Cyanohydrin  (cytosol)

249. rxn06889, EC 1.1.1.1
   cis-3-Chloro-2-propene-1-ol => 2 H+ + cis-3-Chloroallyl aldehyde  (cytosol)

250. rubredoxin:superoxide oxidoreductase (rxn06958), EC 1.15.1.2
   2 H+ + O2- + Reduced rubredoxin <=> H2O2 + Oxidized rubredoxin  (cytosol)

251. N-carbamoyl-L-amino acid amidohydrolase (rxn06968), EC 3.5.1.87
   H2O + H+ + N-Carbamoyl-L-amino acid <=> CO2 + NH3 + L-Amino acid  (cytosol)

252. rxn07056, EC 3.5.1.1, 3.5.1.2, 3.5.1.3, 3.5.1.4, 3.5.1.5, 3.5.1.6, 3.5.1.12, 3.5.1.19, 3.5.1.20, 3.5.1.29, 3.5.1.30, 3.5.1.35, 3.5.1.38, 3.5.1.42, 3.5.1.43, 3.5.1.44
   H2O + Amide => NH3 + Carboxylic acid  (cytosol)

253. rxn07059, EC 3.5.3.5, 3.5.3.6, 3.5.3.9, 3.5.3.12, 3.5.3.13
   NH3 + Amide => H2O + H+ + Amidines  (cytosol)

254. rxn07846, EC 4.6.1.-
   2 GTP <=> 2 PPi + cdiGMP  (cytosol)

255. 3-oxoacyl-[acyl-carrier-protein] reductase (n-C12:1) (rxn07987), EC 1.1.1.100
   NADPH + H+ + 3-oxo-cis-dodec-5-enoyl-[acyl-carrier protein] => NADP + (R)-3-hydroxy-cis-dodec-5-enoyl-[acyl-carrier protein]  (cytosol)

256. 3-oxoacyl-[acyl-carrier-protein] reductase (n-C14:1) (rxn07989), EC 1.1.1.100
   NADPH + H+ + 3-oxo-cis-myristol-7-eoyl-[acyl-carrier protein] => NADP + (R)-3-hydroxy-cis-myristol-7-eoyl-[acyl-carrier protein]  (cytosol)

257. 3-oxoacyl-[acyl-carrier-protein] reductase (n-C16:1) (rxn07991), EC 1.1.1.100
   NADPH + H+ + 3-oxo-cis-palm-9-eoyl-[acyl-carrier protein] => NADP + (R)-3-hydroxy-cis-palm-9-eoyl-[acyl-carrier protein]  (cytosol)

258. 3-oxoacyl-[acyl-carrier-protein] reductase (n-C18:0) (rxn07992), EC 1.1.1.100
   NADPH + H+ + 3-Oxooctadecanoyl-[acyl-carrier protein] => NADP + R-3-Hydroxyoctadecanoyl-acyl-carrierprotein-  (cytosol)

259. 3-oxoacyl-[acyl-carrier-protein] reductase (n-C18:1) (rxn07993), EC 1.1.1.100
   NADPH + H+ + 3-oxo-cis-vacc-11-enoyl-[acyl-carrier protein] => NADP + (R)-3-hydroxy-cis-vacc-11-enoyl-[acyl-carrier protein]  (cytosol)

260. 3-oxoacyl-[acyl-carrier-protein] reductase (n-C4:0) (rxn07994), EC 1.1.1.100
   NADPH + H+ + Acetoacetyl-ACP => NADP + (R)-3-Hydroxyacyl-[acyl-carrier protein]  (cytosol)

261. allantoate amidohydrolase (rxn08114), EC 3.5.3.9
   2 H2O + 2 H+ + Allantoate => CO2 + 2 NH3 + Ureidoglycolate  (cytosol)

262. cyclopropane fatty acid synthase (Phosphatidylethanolamine, n-C16:0) (rxn08206), EC 2.1.1.79
   2 S-Adenosyl-L-methionine + phosphatidylethanolamine dihexadec-9enoyl => 2 S-Adenosyl-homocysteine + 3 H+ + cyclopropane phosphatidylethanolamine dihexadec-9,10-cyclo-anoyl  (cytosol)

263. cyclopropane fatty acid synthase (Phosphatidylglycerol, n-C16:0) (rxn08207), EC 2.1.1.79
   2 S-Adenosyl-L-methionine + Phosphatidylglycerol dihexadec-9-enoyl => 2 S-Adenosyl-homocysteine + 2 H+ + cyclopropane phosphatidylglycerol dihexadec-9,10-cyclo-anoyl  (cytosol)

264. cyclopropane fatty acid synthase (Phosphatidylethanolamine, n-C18:0) (rxn08208), EC 2.1.1.79
   2 S-Adenosyl-L-methionine + phosphatidylethanolamine dioctadec-11-enoyl => 2 S-Adenosyl-homocysteine + 3 H+ + cyclopropane phosphatidylethanolamine dioctadec-11,12-cyclo-anoyl  (cytosol)

265. cyclopropane fatty acid synthase (Phosphatidylglycerol, n-C18:0) (rxn08209), EC 2.1.1.79
   2 S-Adenosyl-L-methionine + Phosphatidylglycerol dioctadec-11-enoyl => 2 S-Adenosyl-homocysteine + 2 H+ + cyclopropane phosphatidylglycerol dioctadec-11,12-cyclo-anoyl  (cytosol)

266. diacylglycerol kinase (n-C12:0) (rxn08294), EC 2.7.1.107
   ATP + 1,2-Diacyl-sn-glycerol didodecanoyl => ADP + 1,2-didodecanoyl-sn-glycerol 3-phosphate  (cytosol)

267. diacylglycerol kinase (n-C14:0) (rxn08295), EC 2.7.1.107
   ATP + 1,2-Diacyl-sn-glycerol ditetradecanoyl => ADP + 1,2-ditetradecanoyl-sn-glycerol 3-phosphate  (cytosol)

268. diacylglycerol kinase (n-C14:1) (rxn08296), EC 2.7.1.107
   ATP + 1,2-Diacyl-sn-glycerol ditetradec-7-enoyl => ADP + 1,2-ditetradec-7-enoyl-sn-glycerol 3-phosphate  (cytosol)

269. diacylglycerol kinase (n-C16:0) (rxn08297), EC 2.7.1.107
   ATP + 1,2-Diacyl-sn-glycerol dihexadecanoyl => ADP + 1,2-dihexadecanoyl-sn-glycerol 3-phosphate  (cytosol)

270. diacylglycerol kinase (n-C16:1) (rxn08298), EC 2.7.1.107
   ATP + 1,2-Diacyl-sn-glycerol dihexadec-9-enoyl => ADP + 1,2-dihexadec-9-enoyl-sn-glycerol 3-phosphate  (cytosol)

271. diacylglycerol kinase (n-C18:0) (rxn08299), EC 2.7.1.107
   ATP + 1,2-Diacyl-sn-glycerol dioctadecanoyl => ADP + 1,2-dioctadecanoyl-sn-glycerol 3-phosphate  (cytosol)

272. diacylglycerol kinase (n-C18:1) (rxn08300), EC 2.7.1.107
   ATP + 1,2-Diacyl-sn-glycerol dioctadec-11-enoyl => ADP + 1,2-dioctadec-11-enoyl-sn-glycerol 3-phosphate  (cytosol)

273. 3-hydroxyacyl-CoA dehydratase (3-hydroxyoctadecanoyl-CoA) (rxn08413), EC 4.2.1.17
   H2O + (2E)-Octadecenoyl-CoA => (S)-3-Hydroxyoctadecanoyl-CoA  (cytosol)

274. 3-hydroxyacyl-CoA dehydrogenase (3-oxooctadecanoyl-CoA) (rxn08700), EC 1.1.1.35
   NAD + (S)-3-Hydroxyoctadecanoyl-CoA <=> NADH + H+ + 3-Oxostearoyl-CoA  (cytosol)

275. fatty-acyl-ACP hydrolase (rxn08435), EC 3.1.2.14
   H2O + Tetradecenoyl-ACP => H+ + ACP + tetradecenoate  (cytosol)

276. fatty-acyl-ACP hydrolase (rxn08437), EC 3.1.2.14
   H2O + Hexadecenoyl-ACP => H+ + ACP + hexadecenoate  (cytosol)

277. fatty-acid-CoA ligase (decanoate transport via vectoral Co-A coupling) (rxn08448), EC 6.2.1.3
   ATP + CoA + H+ + Decanoate => PPi + AMP + Decanoyl-CoA  (cytosol)

278. fatty-acid-CoA ligase (hexanoate transport via vectoral Co-A coupling) (rxn08456), EC 6.2.1.3
   ATP + CoA + H+ + Hexanoate => PPi + AMP + Hexanoyl-CoA  (cytosol)

279. fatty-acid-CoA ligase (octanoate transport via vectoral Co-A coupling) (rxn08457), EC 6.2.1.3
   ATP + CoA + H+ + octanoate => PPi + AMP + Octanoyl-CoA  (cytosol)

280. Glycerophosphodiester phosphodiesterase (Glycerophosphoserine) (rxn08668), EC 3.1.4.46
   H2O + Glycerophosphoserine => L-Serine + Glycerol-3-phosphate  (cytosol)

281. Phosphatidylserine syntase (Ecoli) (rxn10111), EC 2.7.8.8
   L-Serine + CDP-diacylglycerol => CMP + phosphatidylserine (Ecoli)  (cytosol)

282. L-Lactate dehydrogenase (ubiquinone) (rxn08792), EC 1.1.2.3
   L-Lactate + Ubiquinone-8 => Pyruvate + Ubiquinol-8  (cytosol)

283. L-Lactate dehydrogenase (menaquinone) (rxn08793), EC 1.1.2.3
   L-Lactate + Menaquinone 8 => Pyruvate + Menaquinol 8  (cytosol)

284. Lysophospholipase L1 (2-acylglycerophosphoethanolamine, n-C12:0) (periplasm) (rxn08803), EC 3.1.1.5
   H2O + 1-Acyl-sn-glycero-3-phosphoethanolamine dodecanoyl => H+ + Glycerophosphoethanolamine + ddca  (cytosol)

285. Lysophospholipase L1 (2-acylglycerophosphoethanolamine, n-C14:0) (periplasm) (rxn08804), EC 3.1.1.5
   H2O + 1-Acyl-sn-glycero-3-phosphoethanolamine tetradecanoyl => H+ + Glycerophosphoethanolamine + Myristic acid  (cytosol)

286. Lysophospholipase L1 (2-acylglycerophosphoethanolamine, n-C14:1) (periplasm) (rxn08805), EC 3.1.1.5
   H2O + 1-Acyl-sn-glycero-3-phosphoethanolamine tetradec-7-enoyl => H+ + Glycerophosphoethanolamine + tetradecenoate  (cytosol)

287. Lysophospholipase L1 (2-acylglycerophosphoethanolamine, n-C16:0) (periplasm) (rxn08806), EC 3.1.1.5
   H2O + 1-Acyl-sn-glycero-3-phosphoethanolamine hexadecanoyl => H+ + Palmitate + Glycerophosphoethanolamine  (cytosol)

288. Lysophospholipase L1 (2-acylglycerophosphoethanolamine, n-C16:1) (periplasm) (rxn08807), EC 3.1.1.5
   H2O + 1-Acyl-sn-glycero-3-phosphoethanolamine hexadec-9-enoyl => H+ + Glycerophosphoethanolamine + hexadecenoate  (cytosol)

289. Lysophospholipase L1 (2-acylglycerophosphoethanolamine, n-C18:0) (periplasm) (rxn08808), EC 3.1.1.5
   H2O + H+ + L-2-Lysophosphatidylethanolamine => Glycerophosphoethanolamine + ocdca  (cytosol)

290. Lysophospholipase L1 (2-acylglycerophosphoethanolamine, n-C18:1) (periplasm) (rxn08809), EC 3.1.1.5
   H2O + L-2-Lysophosphatidylethanolamine => H+ + Glycerophosphoethanolamine + octadecenoate  (cytosol)

291. Lysophospholipase L1 (2-acylglycerophosphoglycerol, n-C12:0) (periplasm) (rxn08810), EC 3.1.1.5
   H2O + 1-Acyl-sn-glycero-3-phosphoglycerol dodecanoyl => H+ + ddca + Glycerophosphoglycerol  (cytosol)

292. Glycerophosphodiester phosphodiesterase (Glycerophosphoglycerol) (rxn08669), EC 3.1.4.46
   H2O + Glycerophosphoglycerol => Glycerol-3-phosphate + Glycerol  (cytosol)

293. Lysophospholipase L1 (2-acylglycerophosphoglycerol, n-C14:0) (periplasm) (rxn08811), EC 3.1.1.5
   H2O + 1-Acyl-sn-glycero-3-phosphoglycerol tetradecanoyl => H+ + Glycerophosphoglycerol + Myristic acid  (cytosol)

294. Lysophospholipase L1 (2-acylglycerophosphoglycerol, n-C14:1) (periplasm) (rxn08812), EC 3.1.1.5
   H2O + 1-Acyl-sn-glycero-3-phosphoglycerol tetradec-7-enoyl => H+ + Glycerophosphoglycerol + tetradecenoate  (cytosol)

295. Lysophospholipase L1 (2-acylglycerophosphoglycerol, n-C16:0) (periplasm) (rxn08813), EC 3.1.1.5
   H2O + 1-Acyl-sn-glycero-3-phosphoglycerol hexadecanoyl => H+ + Palmitate + Glycerophosphoglycerol  (cytosol)

296. Lysophospholipase L1 (2-acylglycerophosphoglycerol, n-C16:1) (periplasm) (rxn08814), EC 3.1.1.5
   H2O + 1-Acyl-sn-glycero-3-phosphoglycerol hexadec-9-enoyl => H+ + Glycerophosphoglycerol + hexadecenoate  (cytosol)

297. Lysophospholipase L1 (2-acylglycerophosphoglycerol, n-C18:0) (periplasm) (rxn08815), EC 3.1.1.5
   H2O + 1-Acyl-sn-glycero-3-phosphoglycerol octadecanoyl => H+ + ocdca + Glycerophosphoglycerol  (cytosol)

298. Lysophospholipase L1 (2-acylglycerophosphoglycerol, n-C18:1) (periplasm) (rxn08816), EC 3.1.1.5
   H2O + 1-Acyl-sn-glycero-3-phosphoglycerol octadec-11-enoyl => H+ + Glycerophosphoglycerol + octadecenoate  (cytosol)

299. Lysophospholipase L2 (2-acylglycerophosphotidate, n-C12:0) (rxn08817), EC 3.1.1.5
   H2O + 2-dodecanoyl-sn-glycerol 3-phosphate => H+ + Glycerol-3-phosphate + ddca  (cytosol)

300. Lysophospholipase L2 (2-acylglycerophosphotidate, n-C14:0) (rxn08818), EC 3.1.1.5
   H2O + 2-tetradecanoyl-sn-glycerol 3-phosphate => H+ + Glycerol-3-phosphate + Myristic acid  (cytosol)

301. Lysophospholipase L2 (2-acylglycerophosphotidate, n-C14:1) (rxn08819), EC 3.1.1.5
   H2O + 2-tetradec-7-enoyl-sn-glycerol 3-phosphate => H+ + Glycerol-3-phosphate + tetradecenoate  (cytosol)

302. Lysophospholipase L2 (2-acylglycerophosphotidate, n-C16:0) (rxn08820), EC 3.1.1.5
   H2O + 2-hexadecanoyl-sn-glycerol 3-phosphate => H+ + Glycerol-3-phosphate + Palmitate  (cytosol)

303. Lysophospholipase L2 (2-acylglycerophosphotidate, n-C16:1) (rxn08821), EC 3.1.1.5
   H2O + 2-hexadec-9-enoyl-sn-glycerol 3-phosphate => H+ + Glycerol-3-phosphate + hexadecenoate  (cytosol)

304. Lysophospholipase L2 (2-acylglycerophosphotidate, n-C18:0) (rxn08822), EC 3.1.1.5
   H2O + 2-octadecanoyl-sn-glycerol 3-phosphate => H+ + Glycerol-3-phosphate + ocdca  (cytosol)

305. Lysophospholipase L2 (2-acylglycerophosphotidate, n-C18:1) (rxn08823), EC 3.1.1.5
   H2O + 2-octadec-11-enoyl-sn-glycerol 3-phosphate => H+ + Glycerol-3-phosphate + octadecenoate  (cytosol)

306. Lysophospholipase L2 (2-acylglycerophosphoethanolamine, n-C12:0) (rxn08838), EC 3.1.1.5
   H2O + 2-Acyl-sn-glycero-3-phosphoethanolamine dodecanoyl => H+ + Glycerophosphoethanolamine + ddca  (cytosol)

307. Lysophospholipase L2 (2-acylglycerophosphoethanolamine, n-C14:0) (rxn08839), EC 3.1.1.5
   H2O + 2-Acyl-sn-glycero-3-phosphoethanolamine tetradecanoyl => H+ + Glycerophosphoethanolamine + Myristic acid  (cytosol)

308. Lysophospholipase L2 (2-acylglycerophosphoethanolamine, n-C14:1) (rxn08840), EC 3.1.1.5
   H2O + 2-Acyl-sn-glycero-3-phosphoethanolamine tetradec-7-enoyl => H+ + Glycerophosphoethanolamine + tetradecenoate  (cytosol)

309. Lysophospholipase L2 (2-acylglycerophosphoethanolamine, n-C16:0) (rxn08841), EC 3.1.1.5
   H2O + 2-Acyl-sn-glycero-3-phosphoethanolamine (n-C16:0) => H+ + Palmitate + Glycerophosphoethanolamine  (cytosol)

310. Lysophospholipase L2 (2-acylglycerophosphoethanolamine, n-C16:1) (rxn08842), EC 3.1.1.5
   H2O + 2-Acyl-sn-glycero-3-phosphoethanolamine hexadec-9-enoyl => H+ + Glycerophosphoethanolamine + hexadecenoate  (cytosol)

311. Lysophospholipase L2 (2-acylglycerophosphoethanolamine, n-C18:0) (rxn08843), EC 3.1.1.5
   H2O + 2-Acyl-sn-glycero-3-phosphoethanolamine (n-C18:0) => H+ + Glycerophosphoethanolamine + ocdca  (cytosol)

312. Lysophospholipase L2 (2-acylglycerophosphoethanolamine, n-C18:1) (rxn08844), EC 3.1.1.5
   H2O + 2-Acyl-sn-glycero-3-phosphoethanolamine octadec-11-enoyl => H+ + Glycerophosphoethanolamine + octadecenoate  (cytosol)

313. Lysophospholipase L2 (2-acylglycerophosphoglycerol, n-C12:0) (rxn08845), EC 3.1.1.5
   H2O + 2-Acyl-sn-glycero-3-phosphoglycerol dodecanoyl => H+ + ddca + Glycerophosphoglycerol  (cytosol)

314. Lysophospholipase L2 (2-acylglycerophosphoglycerol, n-C14:0) (rxn08846), EC 3.1.1.5
   H2O + 2-Acyl-sn-glycero-3-phosphoglycerol tetradecanoyl => H+ + Glycerophosphoglycerol + Myristic acid  (cytosol)

315. Lysophospholipase L2 (2-acylglycerophosphoglycerol, n-C14:1) (rxn08847), EC 3.1.1.5
   H2O + 2-Acyl-sn-glycero-3-phosphoglycerol tetradec-7-enoyl => H+ + Glycerophosphoglycerol + tetradecenoate  (cytosol)

316. Lysophospholipase L2 (2-acylglycerophosphoglycerol, n-C16:0) (rxn08848), EC 3.1.1.5
   H2O + 2-Acyl-sn-glycero-3-phosphoglycerol hexadecanoyl => H+ + Palmitate + Glycerophosphoglycerol  (cytosol)

317. Lysophospholipase L2 (2-acylglycerophosphoglycerol, n-C16:1) (rxn08849), EC 3.1.1.5
   H2O + 2-Acyl-sn-glycero-3-phosphoglycerol hexadec-9-enoyl => H+ + Glycerophosphoglycerol + hexadecenoate  (cytosol)

318. Lysophospholipase L2 (2-acylglycerophosphoglycerol, n-C18:0) (rxn08850), EC 3.1.1.5
   H2O + 2-Acyl-sn-glycero-3-phosphoglycerol octadecanoyl => H+ + ocdca + Glycerophosphoglycerol  (cytosol)

319. Lysophospholipase L2 (2-acylglycerophosphoglycerol, n-C18:1) (rxn08851), EC 3.1.1.5
   H2O + 2-Acyl-sn-glycero-3-phosphoglycerol octadec-11-enoyl => H+ + Glycerophosphoglycerol + octadecenoate  (cytosol)

320. Lysyl-tRNA synthetase (rxn08857), EC 6.1.1.6
   ATP + L-Lysine + H+ + tRNA(Lys) => PPi + AMP + L-Lysine-tRNA (Lys)  (cytosol)

321. murein L,D-carboxypeptidase (murein5px4p) (periplasm) (rxn08926), EC 3.4.17.13
   H2O + two disacharide linked murein units, pentapeptide crosslinked tetrapeptide (A2pm->D-ala) (middle of chain) <=> Ala-Ala + two disacharide linked murein units, tripeptide crosslinked tetrapeptide (A2pm->D-ala) (middle of chain)  (cytosol)

322. murein L,D-carboxypeptidase (murein5p5p) (periplasm) (rxn08928), EC 3.4.17.13
   H2O + two linked disacharide pentapeptide murein units (uncrosslinked, middle of chain) <=> Ala-Ala + two linked disacharide pentapeptide and tripeptide murein units (uncrosslinked, middle of chain)  (cytosol)

323. murein L,D-carboxypeptidase (murein5px3p) (periplasm) (rxn08930), EC 3.4.17.13
   H2O + two disacharide linked murein units, pentapeptide corsslinked tripeptide (A2pm->A2pm) (middle of chain) <=> Ala-Ala + two disacharide linked murein units, tripeptide crosslinked tripeptide (A2pm->A2pm) (middle of chain)  (cytosol)

324. 5'-nucleotidase (dIMP) (rxn09010), EC 3.1.3.5
   H2O + dIMP => Phosphate + H+ + Deoxyinosine  (cytosol)

325. Sulfate adenyltransferase (rxn09240), EC 2.7.7.4
   H2O + ATP + GTP + Sulfate => Phosphate + PPi + GDP + APS  (cytosol)

326. UDP-N-acetyl-D-glucosamine pyrophosphohydrolase (periplasm) (rxn09341), EC 3.6.1.45
   H2O + UDP-N-acetylglucosamine => UMP + N-Acetyl-D-glucosamine1-phosphate  (cytosol)

327. UDPgalactose pyrophosphohydrolase (rxn09348), EC 3.6.1.45
   H2O + UDP-galactose => UMP + D-Galactose 1-phosphate  (cytosol)

328. UDP-D-glucuronate pyrophosphohydrolase (periplasm) (rxn09355), EC 3.6.1.45
   H2O + UDPglucuronate => UMP + D-Glucuronate 1-phosphate  (cytosol)

329. 1,4-alpha-glucan branching enzyme (rxn09399), EC 2.4.1.18
   Amylose <=> Glycogen  (cytosol)

330. cpd00155 phosphorylase (rxn05740), EC 2.4.1.1
   Phosphate + H+ + Glycogen <=> Glucose-1-phosphate + glycogen(n-1)  (cytosol)

331. glycogen phosphorylase (rxn10363), EC 2.4.1.1
   Phosphate + H+ + branching glycogen <=> Glucose-1-phosphate + glycogen(n-1)branch  (cytosol)

332. glycogen synthase (ADPGlc) (rxn08615), EC 2.4.1.21
   ADPglucose + glycogen(n-1) <=> ADP + Glycogen  (cytosol)

333. 1,4-alpha-glucan branching enzyme (glycogen -> bglycogen) (rxn08605), EC 2.4.1.18
   Glycogen <=> branching glycogen  (cytosol)

334. glycogen synthase (UDPGlc) (rxn09398), EC 2.4.1.11
   UDP-glucose + glycogen(n-1) <=> UDP + Glycogen  (cytosol)

335. glutamate-5-semialdehyde dehydrogenase (rxn09412), EC 1.2.1.41
   NADH + L-Glutamyl 5-phosphate <=> NAD + Phosphate + L-Glutamate5-semialdehyde  (cytosol)

336. fatty-acid--CoA ligase (n-C26:0), peroxisomal (rxn09445), EC 6.2.1.3
   ATP + CoA + H+ + hexacosanoate => PPi + AMP + Hexacosanoyl-CoA  (cytosol)

337. fatty-acid--CoA ligase (n-C24:0), peroxisomal (rxn09446), EC 6.2.1.3
   ATP + CoA + H+ + tetracosanoate => PPi + AMP + Lignoceroyl-CoA  (cytosol)

338. fatty-acyl-ACP hydrolase (rxn09454), EC 3.1.2.14
   H2O + Octadecynoyl-ACP => H+ + ACP + octadecynoate  (cytosol)

339. fatty-acid--CoA ligase (octadecynoate) (rxn09447), EC 6.2.1.3
   ATP + CoA + H+ + octadecynoate => PPi + AMP + Octadecynoyl-CoA  (cytosol)

340. fatty-acyl-ACP hydrolase (rxn09455), EC 3.1.2.14
   H2O + Octadecenoyl-ACP => H+ + ACP + octadecenoate  (cytosol)

341. 3-hydroxyacyl-CoA dehydrogenase (3-oxohexacosyl-CoA), peroxisomal (rxn09461), EC 1.1.1.35
   NADH + H+ + 3-Oxohexacosyl-CoA => NAD + (S)-3-Hydroxyhexacosyl-CoA  (cytosol)

342. 3-hydroxyacyl-CoA dehydratase (3-hydroxyhexacosyl-CoA), peroxisomal (rxn09473), EC 4.2.1.17
   H2O + trans-Hexacos-2-enoyl-CoA <=> (S)-3-Hydroxyhexacosyl-CoA  (cytosol)

343. 4-amino-5-hydroxymethyl-2-methylpyrimidine synthetase (rxn09633)
   AIR => Phosphate + Glycolaldehyde + Toxopyrimidine  (cytosol)

344. dihydroxy-acid dehydratase (2,3-dihydroxy-3-methylpentanoate) (rxn09889), EC 4.2.1.9
   2,3-Dihydroxy-3-methylvalerate => H2O + (R)-2-Oxo-3-methylpentanoate  (cytosol)

345. alpha-amylase (rxn09952), EC 3.2.1.1
   Starch <=> Dextrin  (cytosol)

346. xylan 1,4-beta-xylosidase (rxn09995), EC 3.2.1.37
   H2O + 1,4-beta-D-Xylan <=> Xylose  (cytosol)

347. fatty-acid--CoA ligase (Iso-C16:1) (rxn10019), EC 6.2.1.3
   ATP + CoA + Fatty acid (Iso-C16:1) => PPi + AMP + Iso-C16:1 CoA  (cytosol)

348. fatty-acid--CoA ligase (anteiso-C17:1) (rxn10020), EC 6.2.1.3
   ATP + CoA + Fatty acid (Anteiso-C17:1) => PPi + AMP + Anteiso-C17:1 CoA  (cytosol)

349. fatty-acid--CoA ligase (Iso-C17:1) (rxn10021), EC 6.2.1.3
   ATP + CoA + Fatty acid (Iso-C17:1) => PPi + AMP + Iso-C17:1 CoA  (cytosol)

350. dCMP deaminase (CMP) (rxn10054), EC 3.5.4.12
   H2O + CMP + H+ => NH3 + UMP  (cytosol)

351. NAD kinase (GTP) (rxn10056), EC 2.7.1.23
   NAD + GTP => NADP + GDP  (cytosol)

352. NAD kinase (dGTP) (rxn10058), EC 2.7.1.23
   NAD + dGTP => NADP + dGDP  (cytosol)

353. NAD kinase (dTTP) (rxn10060), EC 2.7.1.23
   NAD + TTP => NADP + dTDP  (cytosol)

354. cob(I)alamin adenosyltransferase (rxn10091), EC 2.5.1.17
   H2O + ATP + Cbl <=> Phosphate + PPi + Calomide  (cytosol)

355. CDP-glycerol:poly(glycerophosphate) glycerophosphotransferase (rxn10192), EC 2.7.8.12
   45 CDPglycerol + N-Acetyl-beta-D-mannosaminyl-1,4-N-acetyl-D- glucosaminyldiphosphoundecaprenol => 45 CMP + Prenol-45n teichoic acid  (cytosol)

356. Poly(glycerol-phosphate) alpha-glucosyltransferase (rxn10193), EC 2.4.1.52
   45 UDP-glucose + Prenol-45n teichoic acid => 45 UDP + Prenol-45n teichoic acid-glucose substituted  (cytosol)

357. isoheptadecanoyl-Diacylglycerol kinase (rxn10253), EC 2.7.1.107
   ATP + 1,2-Diisoheptadecanoyl-sn-glycerol => ADP + 1,2-diisoheptadecanoyl-sn-glycerol 3-phosphate  (cytosol)

358. anteisoheptadecanoyl-Diacylglycerol kinase (rxn10254), EC 2.7.1.107
   ATP + 1,2-Dianteisoheptadecanoyl-sn-glycerol => ADP + 1,2-dianteisoheptadecanoyl-sn-glycerol 3-phosphate  (cytosol)

359. isotetradecanoyl-Diacylglycerol kinase (rxn10255), EC 2.7.1.107
   ATP + 1,2-Diisotetradecanoyl-sn-glycerol => ADP + 1,2-diisotetradecanoyl-sn-glycerol 3-phosphate  (cytosol)

360. isopentadecanoyl-Diacylglycerol kinase (rxn10256), EC 2.7.1.107
   ATP + 1,2-Diisopentadecanoyl-sn-glycerol => ADP + 1,2-diisopentadecanoyl-sn-glycerol 3-phosphate  (cytosol)

361. anteisopentadecanoyl-Diacylglycerol kinase (rxn10257), EC 2.7.1.107
   ATP + 1,2-Dianteisopentadecanoyl-sn-glycerol => ADP + 1,2-dianteisopentadecanoyl-sn-glycerol 3-phosphate  (cytosol)

362. isohexadecanoyl-Diacylglycerol kinase (rxn10258), EC 2.7.1.107
   ATP + 1,2-Diisohexadecanoyl-sn-glycerol => ADP + 1,2-diisohexadecanoyl-sn-glycerol 3-phosphate  (cytosol)

363. palmitoyl-lipoteichoic acid synthesis (n=24), linked, unsubstituted (rxn10289), EC 2.7.8.12
   24 CDPglycerol + Diglucosyl-1,2 dipalmitoylglycerol => 24 CMP + Palmitoyllipoteichoic acid (n=24), linked, unsubstituted  (cytosol)

364. palmitoyl-lipoteichoic acid synthesis (n=24), linked, glucose substituted (rxn10298), EC 2.4.1.52
   24 UDP-glucose + Palmitoyllipoteichoic acid (n=24), linked, unsubstituted => 24 UDP + Palmitoyllipoteichoic acid (n=24), linked, glucose substituted  (cytosol)

365. myristoyl-lipoteichoic acid synthesis (n=24), linked, unsubstituted (rxn10290), EC 2.7.8.12
   24 CDPglycerol + Diglucosyl-1,2 dimyristoylglycerol => 24 CMP + Myristoyllipoteichoic acid (n=24), linked, unsubstituted  (cytosol)

366. myristoyl-lipoteichoic acid synthesis (n=24), linked, glucose substituted (rxn10299), EC 2.4.1.52
   24 UDP-glucose + Myristoyllipoteichoic acid (n=24), linked, unsubstituted => 24 UDP + Myristoyllipoteichoic acid (n=24), linked, glucose substituted  (cytosol)

367. stearoyl-lipoteichoic acid synthesis (n=24), linked, unsubstituted (rxn10291), EC 2.7.8.12
   24 CDPglycerol + Diglucosyl-1,2 distearoylglycerol => 24 CMP + Stearoyllipoteichoic acid (n=24), linked, unsubstituted  (cytosol)

368. stearoyl-lipoteichoic acid synthesis (n=24), linked, glucose substituted (rxn10300), EC 2.4.1.52
   24 UDP-glucose + Stearoyllipoteichoic acid (n=24), linked, unsubstituted => 24 UDP + Stearoyllipoteichoic acid (n=24), linked, glucose substituted  (cytosol)

369. isoheptadecanoyl-lipoteichoic acid synthesis (n=24), linked, unsubstituted (rxn10292), EC 2.7.8.12
   24 CDPglycerol + Diglucosyl-1,2 diisoheptadecanoylglycerol => 24 CMP + Isoheptadecanoyllipoteichoic acid (n=24), linked, unsubstituted  (cytosol)

370. isoheptadecanoyl-lipoteichoic acid synthesis (n=24), linked, glucose substituted (rxn10301), EC 2.4.1.52
   24 UDP-glucose + Isoheptadecanoyllipoteichoic acid (n=24), linked, unsubstituted => 24 UDP + Isoheptadecanoyllipoteichoic acid (n=24), linked, glucose substituted  (cytosol)

371. anteisoheptadecanoyl-lipoteichoic acid synthesis (n=24), linked, unsubstituted (rxn10293), EC 2.7.8.12
   24 CDPglycerol + Diglucosyl-1,2 dianteisoheptadecanoylglycerol => 24 CMP + Anteisoheptadecanoyllipoteichoic acid (n=24), linked, unsubstituted  (cytosol)

372. anteisoheptadecanoyl-lipoteichoic acid synthesis (n=24), linked, glucose substituted (rxn10302), EC 2.4.1.52
   24 UDP-glucose + Anteisoheptadecanoyllipoteichoic acid (n=24), linked, unsubstituted => 24 UDP + Anteisoheptadecanoyllipoteichoic acid (n=24), linked, glucose substituted  (cytosol)

373. isotetradecanoyl-lipoteichoic acid synthesis (n=24), linked, unsubstituted (rxn10294), EC 2.7.8.12
   24 CDPglycerol + Diglucosyl-1,2 diisotetradecanoylglycerol => 24 CMP + Isotetradecanoyllipoteichoic acid (n=24), linked, unsubstituted  (cytosol)

374. isotetradecanoyl-lipoteichoic acid synthesis (n=24), linked, glucose substituted (rxn10303), EC 2.4.1.52
   24 UDP-glucose + Isotetradecanoyllipoteichoic acid (n=24), linked, unsubstituted => 24 UDP + Isotetradecanoyllipoteichoic acid (n=24), linked, glucose substituted  (cytosol)

375. isopentadecanoyl-lipoteichoic acid synthesis (n=24), linked, unsubstituted (rxn10295), EC 2.7.8.12
   24 CDPglycerol + Diglucosyl-1,2 diisopentadecanoylglycerol => 24 CMP + Isopentadecanoyllipoteichoic acid (n=24), linked, unsubstituted  (cytosol)

376. isopentadecanoyl-lipoteichoic acid synthesis (n=24), linked, glucose substituted (rxn10304), EC 2.4.1.52
   24 UDP-glucose + Isopentadecanoyllipoteichoic acid (n=24), linked, unsubstituted => 24 UDP + Isopentadecanoyllipoteichoic acid (n=24), linked, glucose substituted  (cytosol)

377. anteisopentadecanoyl-lipoteichoic acid synthesis (n=24), linked, unsubstituted (rxn10296), EC 2.7.8.12
   24 CDPglycerol + Diglucosyl-1,2 dianteisopentadecanoylglycerol => 24 CMP + Anteisopentadecanoyllipoteichoic acid (n=24), linked, unsubstituted  (cytosol)

378. anteisopentadecanoyl-lipoteichoic acid synthesis (n=24), linked, glucose substituted (rxn10305), EC 2.4.1.52
   24 UDP-glucose + Anteisopentadecanoyllipoteichoic acid (n=24), linked, unsubstituted => 24 UDP + Anteisopentadecanoyllipoteichoic acid (n=24), linked, glucose substituted  (cytosol)

379. isohexadecanoyl-lipoteichoic acid synthesis (n=24), linked, unsubstituted (rxn10297), EC 2.7.8.12
   24 CDPglycerol + Diglucosyl-1,2 diisohexadecanoylglycerol => 24 CMP + Isohexadecanoyllipoteichoic acid (n=24), linked, unsubstituted  (cytosol)

380. isohexadecanoyl-lipoteichoic acid synthesis (n=24), linked, glucose substituted (rxn10306), EC 2.4.1.52
   24 UDP-glucose + Isohexadecanoyllipoteichoic acid (n=24), linked, unsubstituted => 24 UDP + Isohexadecanoyllipoteichoic acid (n=24), linked, glucose substituted  (cytosol)

381. fatty-acid--CoA ligase (Iso-C14:0) (rxn10404), EC 6.2.1.3
   ATP + CoA + H+ + fa1 => PPi + AMP + Iso-C14:0 CoA  (cytosol)

382. fatty-acid--CoA ligase (anteiso-C15:0) (rxn10405), EC 6.2.1.3
   ATP + CoA + H+ + fa4 => PPi + AMP + Anteiso-C15:0 CoA  (cytosol)

383. fatty-acid--CoA ligase (Iso-C15:0) (rxn10406), EC 6.2.1.3
   ATP + CoA + H+ + fa3 => PPi + AMP + Iso-C15:0 CoA  (cytosol)

384. fatty-acid--CoA ligase (Iso-C16:0) (rxn10407), EC 6.2.1.3
   ATP + CoA + H+ + fa6 => PPi + AMP + Iso-C16:0 CoA  (cytosol)

385. fatty-acid--CoA ligase (anteiso-C17:0) (rxn10408), EC 6.2.1.3
   ATP + CoA + H+ + fa12 => PPi + AMP + Anteiso-C17:0 CoA  (cytosol)

386. fatty-acid--CoA ligase (Iso-C17:0) (rxn10409), EC 6.2.1.3
   ATP + CoA + H+ + fa11 => PPi + AMP + Iso-C17:0 CoA  (cytosol)

387. S-Adenosyl-L-methionine:tRNA (guanine-N1-)-methyltransferase (rxn11548), EC 2.1.1.31
   S-Adenosyl-L-methionine + tRNA guanine => S-Adenosyl-homocysteine + H+ + tRNA containing N1-methylguanine  (cytosol)

388. S-Adenosyl-L-methionine:tRNA (guanine-N7-)-methyltransferase (rxn11550), EC 2.1.1.33
   S-Adenosyl-L-methionine + tRNA guanine => S-Adenosyl-homocysteine + tRNA containing N7-methylguanine  (cytosol)

389. ferrochelatase (rxn12218)
   Fe2+ + Protoporphyrin <=> Heme + 2 H+  (cytosol)

390. adenine phosphoribosyltransferase (rxn12778), EC 2.4.2.7
   PPi + AICAR <=> PRPP + C04051  (cytosol)

391. 3-Hydroxybutyryl-CoA-hydratase (rxn13420)
   H2O + Crotonyl-CoA <=> 3-Hydroxybutyryl-CoA  (cytosol)

392. 3-Hydroxybutyryl-CoA-reductase (rxn13421)
   NAD + 3-Hydroxybutyryl-CoA <=> NADH + H+ + Acetoacetyl-CoA  (cytosol)

393. ferredoxin-NADP reductase (rxn13705), EC 1.18.1.2
   NADP + H+ + ferrodoxin (reduced form 4:2) <=> NADPH + ferrodoxin (oxidized form 4:2)  (cytosol)

394. L-Lactate dehydrogenase (menaquinone-7) (rxn13719), EC 1.1.2.3
   L-Lactate + Menaquinone 7 => Pyruvate + mql7  (cytosol)

395. L-Lactate dehydrogenase (methylmenaquinone-7) (rxn13720), EC 1.1.2.3
   L-Lactate + methylmenaquinone 7 => Pyruvate + methymenaquinol 7  (cytosol)

396. proline oxidase (rxn13741), EC 1.5.1.2
   L-Proline + Ubiquinone-8 => H+ + 1-Pyrroline-5-carboxylate + Ubiquinol-8  (cytosol)

397. Spermidine dehydrogenase (rxn13906)
   4-Aminobutanal + 1,3-Propanediamine + FADH2 => H2O + FAD + Spermidine  (cytosol)

398. Peptidoglycan subunit synthesis (rxn13936)
   2 Undecaprenyl-diphospho-N-acetylmuramoyl--N-acetylglucosamine-L-ala-D-glu-meso-2-6-diaminopimeloyl-D-ala-D-ala => 2 H+ + 2 Bactoprenyl diphosphate + two linked disacharide pentapeptide murein units (uncrosslinked, middle of chain)  (cytosol)

399. [enzyme]-S-sulfanylcysteine:tRNA-uridine sulfurtransferase(ATP-hydrolysing) (rxn14132), EC 2.8.1.4
   ATP + tRNA uridine + C15812 <=> PPi + AMP + C15811 + tRNA containing s2U  (cytosol)

400. ATP:[protein]-L-tyrosine O-phosphotransferase (receptor-type) (rxn06181), EC 2.7.10.1, 2.7.10.2, 2.7.12.1, 2.7.12.2
   ATP + Protein tyrosine => ADP + Protein tyrosine phosphate  (cytosol)

401. Protein-tyrosine-phosphate phosphohydrolase (rxn06182), EC 3.1.3.48
   H2O + Protein tyrosine phosphate => Phosphate + H+ + Protein tyrosine  (cytosol)